Proteinivorax hydrogeniformans Z-710
====================================

Carbohydrate-active enzymes of this genome, by CAZy family (locus or protein name [GenBank protein]).
Taxonomy ID: 1826727
Lineage: cellular organisms; Bacteria; Bacillati; Bacillota; Clostridia; Eubacteriales; Proteinivoracaceae; Proteinivorax
Glycoside Hydrolases (GH) in 13 proteins; GlycosylTransferases (GT) in 21 proteins; Polysaccharide Lyases (PL) in 1 proteins; Carbohydrate Esterases (CE) in 4 proteins; Carbohydrate-Binding Modules (CBM) in 10 proteins

GH4 (1): PRVXH_000371 [XCI29071.1]
GH13 (1): PRVXH_001790 [XCI27866.1]
GH23 (1): PRVXH_002039 [XCI28094.1]
GH31 (1): PRVXH_000700 [XCI29381.1]
GH32 (1): PRVXH_002228 [XCI28275.1]
GH38 (1): PRVXH_000304 (fragment) [XCI29008.1]
GH73 (2): PRVXH_001271 [XCI29919.1]; PRVXH_000246 [XCI28951.1]
GH77 (1): PRVXH_000701 (MalQ) [XCI29382.1]
GH125 (1): PRVXH_001643 [XCI27725.1]
GH170 (1): PRVXH_002513 [XCI28549.1]
GT2 (4): PRVXH_000479 (fragment) [XCI29170.1]; PRVXH_001704 [XCI27782.1]; PRVXH_000389 [XCI29088.1]; PRVXH_000500 [XCI29191.1]
GT4 (4): PRVXH_001234 [XCI29883.1]; PRVXH_001237 [XCI29886.1]; PRVXH_002408 [XCI28448.1]; PRVXH_001229 [XCI29879.1]
GT28 (1): PRVXH_000828 [XCI29505.1]
GT35 (1): PRVXH_000702 [XCI29383.1]
GT51 (3): PRVXH_002621 [XCI28654.1]; PRVXH_002480 [XCI28519.1]; PRVXH_002006 [XCI28068.1]
GT56 (1): PRVXH_001239 [XCI29888.1]
GT119 (4): PRVXH_001533 (FtsW) [XCI27626.1]; PRVXH_001104 (RodA) [XCI29762.1]; PRVXH_001743 (FtsW) [XCI27819.1]; PRVXH_002415 [XCI28455.1]
GTnc (2): PRVXH_000564 [XCI29253.1]; PRVXH_001378 [XCI27478.1]
GTnc+GTnc (1): PRVXH_000565 (fragment) [XCI29254.1]
PLnc (1): PRVXH_001235 (fragment) [XCI29884.1]
CE4 (3): PRVXH_001364 [XCI27464.1]; PRVXH_000486 (fragment) [XCI29177.1]; PRVXH_001072 [XCI29730.1]
CE9 (1): PRVXH_002512 (NagA) [XCI30049.1]
CBM34+GH13 (1): PRVXH_002194 [XCI28242.1]
CBM48+GH13 (1): PRVXH_000748 [XCI29428.1]
CBM50 (3): PRVXH_002678 [XCI28707.1]; PRVXH_001761 [XCI27837.1]; PRVXH_000058 [XCI28785.1]
CBM50+CBM50 (4): PRVXH_002603 [XCI28638.1]; PRVXH_001124 [XCI29781.1]; PRVXH_000698 [XCI29379.1]; PRVXH_002476 [XCI28515.1]
CBM50+CBM50+CBM50 (1): PRVXH_002475 [XCI28514.1]